Purine metabolism - Acetivibrio saccincola
KEGG pathway hsc00230
Organism: Acetivibrio saccincola (Prokaryotes > Bacteria > Clostridia > Acetivibrio)
The steps and any description are KEGG's general ones. This genome's genes are matched to them by orthology.
Class: Metabolism > Nucleotide metabolism

[De novo purine biosynthesis, PRPP + glutamine => IMP (module M00048, complete in this genome)]
Step 1: 5-Phospho-alpha-D-ribose 1-diphosphate + L-Glutamine => 5-Phosphoribosylamine. 5-Phosphoribosylamine + Diphosphate + L-Glutamate <=> L-Glutamine + 5-Phospho-alpha-D-ribose 1-diphosphate + H2O (R01072, EC 2.4.2.14). Catalysed by amidophosphoribosyltransferase: purF (HVS_06305).
Step 2: 5-Phosphoribosylamine => 5'-Phosphoribosylglycinamide. ATP + 5-Phosphoribosylamine + Glycine <=> ADP + Orthophosphate + 5'-Phosphoribosylglycinamide (R04144, EC 6.3.4.13). Catalysed by phosphoribosylamine---glycine ligase: purD (HVS_06325).
Step 3: 5'-Phosphoribosylglycinamide => 5'-Phosphoribosyl-N-formylglycinamide. 10-Formyltetrahydrofolate + 5'-Phosphoribosylglycinamide <=> Tetrahydrofolate + 5'-Phosphoribosyl-N-formylglycinamide (R04325, EC 2.1.2.2). Catalysed by phosphoribosylglycinamide formyltransferase 1: purN (HVS_06315).
Step 4: 5'-Phosphoribosyl-N-formylglycinamide => 2-(Formamido)-N1-(5'-phosphoribosyl)acetamidine. ATP + 5'-Phosphoribosyl-N-formylglycinamide + L-Glutamine + H2O <=> ADP + Orthophosphate + 2-(Formamido)-N1-(5'-phosphoribosyl)acetamidine + L-Glutamate (R04463, EC 6.3.5.3). Catalysed by phosphoribosylformylglycinamidine synthase: purL (HVS_07065); phosphoribosylformylglycinamidine synthase subunit PurS: HVS_01900, HVS_03860, HVS_03895, HVS_04035.
Step 5: 2-(Formamido)-N1-(5'-phosphoribosyl)acetamidine => Aminoimidazole ribotide. ATP + 2-(Formamido)-N1-(5'-phosphoribosyl)acetamidine <=> ADP + Orthophosphate + Aminoimidazole ribotide (R04208, EC 6.3.3.1). Catalysed by phosphoribosylformylglycinamidine cyclo-ligase: purM (HVS_06310).
Step 6: Aminoimidazole ribotide => 5-Carboxyamino-1-(5-phospho-D-ribosyl)imidazole. ATP + Aminoimidazole ribotide + HCO3- <=> ADP + Orthophosphate + 5-Carboxyamino-1-(5-phospho-D-ribosyl)imidazole (R07404, EC 6.3.4.18). Catalysed by 5-(carboxyamino)imidazole ribonucleotide synthase: purK (HVS_08095).
Step 7: 5-Carboxyamino-1-(5-phospho-D-ribosyl)imidazole <=> 1-(5-Phospho-D-ribosyl)-5-amino-4-imidazolecarboxylate (R07405, EC 5.4.99.18). Catalysed by 5-(carboxyamino)imidazole ribonucleotide mutase: purE1 (HVS_06300), purE2 (HVS_08090).
Step 8: 1-(5-Phospho-D-ribosyl)-5-amino-4-imidazolecarboxylate <=> 1-(5'-Phosphoribosyl)-5-amino-4-(N-succinocarboxamide)-imidazole. ATP + 1-(5-Phospho-D-ribosyl)-5-amino-4-imidazolecarboxylate + L-Aspartate <=> ADP + Orthophosphate + 1-(5'-Phosphoribosyl)-5-amino-4-(N-succinocarboxamide)-imidazole (R04591, EC 6.3.2.6). Catalysed by phosphoribosylaminoimidazole-succinocarboxamide synthase: purC (HVS_12620).
Step 9: 1-(5'-Phosphoribosyl)-5-amino-4-(N-succinocarboxamide)-imidazole <=> 1-(5'-Phosphoribosyl)-5-amino-4-imidazolecarboxamide. 1-(5'-Phosphoribosyl)-5-amino-4-(N-succinocarboxamide)-imidazole <=> Fumarate + 1-(5'-Phosphoribosyl)-5-amino-4-imidazolecarboxamide (R04559, EC 4.3.2.2). Catalysed by adenylosuccinate lyase: purB (HVS_09325).
Step 10: 1-(5'-Phosphoribosyl)-5-amino-4-imidazolecarboxamide => 1-(5'-Phosphoribosyl)-5-formamido-4-imidazolecarboxamide. 10-Formyltetrahydrofolate + 1-(5'-Phosphoribosyl)-5-amino-4-imidazolecarboxamide <=> Tetrahydrofolate + 1-(5'-Phosphoribosyl)-5-formamido-4-imidazolecarboxamide (R04560, EC 2.1.2.3). Catalysed by phosphoribosylaminoimidazolecarboxamide formyltransferase / IMP cyclohydrolase: purH (HVS_06320).
Step 11: 1-(5'-Phosphoribosyl)-5-formamido-4-imidazolecarboxamide <=> IMP. IMP + H2O <=> 1-(5'-Phosphoribosyl)-5-formamido-4-imidazolecarboxamide (R01127, EC 3.5.4.10). Catalysed by phosphoribosylaminoimidazolecarboxamide formyltransferase / IMP cyclohydrolase: purH.

[Guanine ribonucleotide biosynthesis, IMP => GDP,GTP (module M00050, complete in this genome)]
Step 1: IMP => Xanthosine 5'-phosphate. IMP + NAD+ + H2O <=> Xanthosine 5'-phosphate + NADH + H+ (R01130, EC 1.1.1.205). Catalysed by IMP dehydrogenase: guaB (HVS_15460).
Step 2: Xanthosine 5'-phosphate => GMP. ATP + Xanthosine 5'-phosphate + Ammonia <=> AMP + Diphosphate + GMP (R01230, EC 6.3.5.2). Catalysed by GMP synthase (glutamine-hydrolysing): guaA (HVS_06290). Alternatively: ATP + Xanthosine 5'-phosphate + L-Glutamine + H2O <=> AMP + Diphosphate + GMP + L-Glutamate (R01231, EC 6.3.5.2). Catalysed by GMP synthase (glutamine-hydrolysing): guaA.
Step 3: GMP <=> GDP. ATP + GMP <=> ADP + GDP (R00332, EC 2.7.4.8). Catalysed by guanylate kinase: gmk (HVS_02430).
Step 4: GDP <=> GTP. ATP + GDP <=> ADP + GTP (R00330, EC 2.7.4.6). Catalysed by nucleoside-diphosphate kinase: ndk (HVS_08205).

[Adenine ribonucleotide biosynthesis, IMP => ADP,ATP (module M00049, complete in this genome)]
Step 1: IMP => N6-(1,2-Dicarboxyethyl)-AMP. GTP + IMP + L-Aspartate <=> GDP + Orthophosphate + N6-(1,2-Dicarboxyethyl)-AMP (R01135, EC 6.3.4.4). Catalysed by adenylosuccinate synthase: purA (HVS_12100).
Step 2: N6-(1,2-Dicarboxyethyl)-AMP => AMP. N6-(1,2-Dicarboxyethyl)-AMP <=> Fumarate + AMP (R01083, EC 4.3.2.2). Catalysed by adenylosuccinate lyase: purB.
Step 3: AMP <=> ADP. ATP + AMP <=> 2 ADP (R00127, EC 2.7.4.3). Catalysed by adenylate kinase: adk (HVS_15290).
Step 4: ADP <=> ATP. ATP + NDP <=> ADP + Nucleoside triphosphate (R00331, EC 2.7.4.6). Catalysed by nucleoside-diphosphate kinase: ndk.

[Deoxyribonucleotide biosynthesis, ADP/GDP/CDP/UDP => dATP/dGTP/dCTP/dUTP (module M00053, partly present)]
Step 1: ADP => dADP. dADP + Thioredoxin disulfide + H2O <=> Thioredoxin + ADP (R02017, EC 1.17.4.1). Catalysed by ribonucleoside-diphosphate reductase alpha chain: nrdZ (HVS_11970).
Step 2: dADP <=> dATP. ATP + dADP <=> ADP + dATP (R01137, EC 2.7.4.6). Catalysed by nucleoside-diphosphate kinase: ndk.
Step 3: New starting compound: GDP => dGDP. dGDP + Thioredoxin disulfide + H2O <=> GDP + Thioredoxin (R02019, EC 1.17.4.1). Catalysed by ribonucleoside-diphosphate reductase alpha chain: nrdZ.
Step 4: dGDP <=> dGTP. ATP + dGDP <=> ADP + dGTP (R01857, EC 2.7.4.6). Catalysed by nucleoside-diphosphate kinase: ndk.
Step 5: New starting compound: CDP => dCDP. dCDP + Thioredoxin disulfide + H2O <=> Thioredoxin + CDP (R02024, EC 1.17.4.1). Catalysed by ribonucleoside-diphosphate reductase alpha chain: nrdZ.
Step 6: dCDP => dCTP. ATP + dCDP <=> ADP + dCTP (R02326, EC 2.7.4.6). Catalysed by nucleoside-diphosphate kinase: ndk.
Step 7: New starting compound: UDP => dUDP. dUDP + Thioredoxin disulfide + H2O <=> Thioredoxin + UDP (R02018, EC 1.17.4.1). Catalysed by ribonucleoside-diphosphate reductase alpha chain: nrdZ.
Step 8: dUDP => dUTP. ATP + dUDP <=> ADP + dUTP (R02331, EC 2.7.4.6). Catalysed by nucleoside-diphosphate kinase: ndk.

[Guanine ribonucleotide degradation, GMP => Urate (module M00959, partly present)]
Step 1: GMP => Guanosine. Reaction R01227. No gene is listed for this step.
Step 2: Guanosine <=> Guanine. Guanosine + Orthophosphate <=> Guanine + alpha-D-Ribose 1-phosphate (R02147, EC 2.4.2.1). Catalysed by purine-nucleoside phosphorylase: punA (HVS_12450); purine-nucleoside/S-methyl-5'-thioadenosine phosphorylase / adenosine deaminase: HVS_06165, HVS_09520, HVS_14970.
Step 3: Guanine => Xanthine. Guanine + H2O <=> Xanthine + Ammonia (R01676, EC 3.5.4.3). Catalysed by guanine deaminase: guaD (HVS_01170).
Step 4: Xanthine => Urate. Reaction R02103 or R02107. No gene is listed for this step.

[Further reactions]
* Adenosine => Inosine. Adenosine + H2O <=> Inosine + Ammonia (R01560, EC 3.5.4.4). Catalysed by purine-nucleoside/S-methyl-5'-thioadenosine phosphorylase / adenosine deaminase: HVS_06165, HVS_09520, HVS_14970.
* Inosine <=> Hypoxanthine. Inosine + Orthophosphate <=> Hypoxanthine + alpha-D-Ribose 1-phosphate (R01863, EC 2.4.2.1). Catalysed by purine-nucleoside phosphorylase: punA; purine-nucleoside/S-methyl-5'-thioadenosine phosphorylase / adenosine deaminase: HVS_06165, HVS_09520, HVS_14970.
* D-Ribose 5-phosphate => 5-Phospho-alpha-D-ribose 1-diphosphate. ATP + D-Ribose 5-phosphate <=> AMP + 5-Phospho-alpha-D-ribose 1-diphosphate (R01049, EC 2.7.6.1). Catalysed by ribose-phosphate pyrophosphokinase: prs (HVS_00540).
* Hypoxanthine => IMP. IMP + Diphosphate <=> Hypoxanthine + 5-Phospho-alpha-D-ribose 1-diphosphate (R01132, EC 2.4.2.8). Catalysed by hypoxanthine phosphoribosyltransferase: hpt (HVS_01355).
* Adenine <=> Deoxyadenosine. Deoxyadenosine + Orthophosphate <=> Adenine + 2-Deoxy-D-ribose 1-phosphate (R02557, EC 2.4.2.1). Catalysed by purine-nucleoside phosphorylase: punA.
* dAMP <=> dADP. ATP + dAMP <=> ADP + dADP (R01547, EC 2.7.4.3). Catalysed by adenylate kinase: adk.
* dAMP <=> Deoxyadenosine. dAMP + H2O <=> Deoxyadenosine + Orthophosphate (R02088, EC 3.1.3.89). Catalysed by 5'-deoxynucleotidase: yfbR (HVS_02535).
* Deoxyinosine <=> Hypoxanthine. Deoxyinosine + Orthophosphate <=> Hypoxanthine + 2-Deoxy-D-ribose 1-phosphate (R02748, EC 2.4.2.1). Catalysed by purine-nucleoside phosphorylase: punA.
* Adenosine <=> Adenine. Adenosine + Orthophosphate <=> Adenine + alpha-D-Ribose 1-phosphate (R01561, EC 2.4.2.1). Catalysed by purine-nucleoside phosphorylase: punA; purine-nucleoside/S-methyl-5'-thioadenosine phosphorylase / adenosine deaminase: HVS_06165, HVS_09520, HVS_14970.
* Xanthine => Xanthosine 5'-phosphate. Xanthosine 5'-phosphate + Diphosphate <=> Xanthine + 5-Phospho-alpha-D-ribose 1-diphosphate (R02142, EC 2.4.2.8). Catalysed by hypoxanthine phosphoribosyltransferase: hpt.
* Xanthosine <=> Xanthine. Xanthosine + Orthophosphate <=> Xanthine + alpha-D-Ribose 1-phosphate (R02297, EC 2.4.2.1). Catalysed by purine-nucleoside phosphorylase: punA.
* ATP => AMP. ATP + H2O <=> AMP + Diphosphate (R00087, EC 3.6.1.9). Catalysed by nucleoside triphosphate diphosphatase: mazG (HVS_00565).
* ATP => dATP. ATP + Formate <=> dATP + CO2 + H2O (R11634, EC 1.1.98.6). Catalysed by ribonucleoside-triphosphate reductase (formate): nrdD (HVS_09755).
* Guanine => GMP. GMP + Diphosphate <=> Guanine + 5-Phospho-alpha-D-ribose 1-diphosphate (R01229, EC 2.4.2.8). Catalysed by hypoxanthine phosphoribosyltransferase: hpt.
* dGTP => dGMP. dGTP + H2O <=> dGMP + Diphosphate (R01855, EC 3.6.1.-). Catalysed by XTP/dITP diphosphohydrolase: HVS_11645.
* dGMP <=> Deoxyguanosine. dGMP + H2O <=> Deoxyguanosine + Orthophosphate (R01968, EC 3.1.3.89). Catalysed by 5'-deoxynucleotidase: yfbR.
* dGMP <=> dGDP. ATP + dGMP <=> ADP + dGDP (R02090, EC 2.7.4.8). Catalysed by guanylate kinase: gmk.
* N6-Succino-2-amino-2'-deoxyadenylate => dZMP. N6-Succino-2-amino-2'-deoxyadenylate <=> dZMP + Fumarate (R12851, EC 4.3.2.2). Catalysed by adenylosuccinate lyase: purB.
* dZMP => dZDP. dZMP + ATP <=> dZDP + ADP (R12852, EC 2.7.4.8). Catalysed by guanylate kinase: gmk.
* dZDP => dZTP. dZDP + ATP <=> dZTP + ADP (R12853, EC 2.7.4.6). Catalysed by nucleoside-diphosphate kinase: ndk.
* Deoxyguanosine <=> Guanine. Deoxyguanosine + Orthophosphate <=> Guanine + 2-Deoxy-D-ribose 1-phosphate (R01969, EC 2.4.2.1). Catalysed by purine-nucleoside phosphorylase: punA.
* dGTP => Deoxyguanosine. dGTP + H2O <=> Deoxyguanosine + Triphosphate (R01856, EC 3.1.5.1). Catalysed by dGTPase: dgt (HVS_09445).
* GTP => GMP. GTP + H2O <=> GMP + Diphosphate (R00426, EC 3.6.1.9). Catalysed by nucleoside triphosphate diphosphatase: mazG.
* GTP => Guanosine 3'-diphosphate 5'-triphosphate. ATP + GTP <=> AMP + Guanosine 3'-diphosphate 5'-triphosphate (R00429, EC 2.7.6.5). Catalysed by GTP diphosphokinase / guanosine-3',5'-bis(diphosphate) 3'-diphosphatase: relA (HVS_11330); GTP pyrophosphokinase: ywaC (HVS_02840).
* Guanosine 3'-diphosphate 5'-triphosphate <=> Guanosine 3',5'-bis(diphosphate). Guanosine 3'-diphosphate 5'-triphosphate + H2O <=> Guanosine 3',5'-bis(diphosphate) + Orthophosphate (R03409, EC 3.6.1.11, 3.6.1.40). Catalysed by exopolyphosphatase / guanosine-5'-triphosphate,3'-diphosphate pyrophosphatase: ppx (HVS_05155), gppA (HVS_14940).
* Guanosine 3',5'-bis(diphosphate) <=> GDP. Guanosine 3',5'-bis(diphosphate) + H2O <=> GDP + Diphosphate (R00336, EC 3.1.7.2). Catalysed by GTP diphosphokinase / guanosine-3',5'-bis(diphosphate) 3'-diphosphatase: relA.
* GTP => dGTP. GTP + Formate <=> dGTP + CO2 + H2O (R11633, EC 1.1.98.6). Catalysed by ribonucleoside-triphosphate reductase (formate): nrdD.
* IDP <=> ITP. ATP + IDP <=> ADP + ITP (R00722, EC 2.7.4.6). Catalysed by nucleoside-diphosphate kinase: ndk.
* ITP => IMP. ITP + H2O <=> IMP + Diphosphate (R00720, EC 3.6.1.66). Catalysed by XTP/dITP diphosphohydrolase: HVS_11645; nucleoside triphosphate diphosphatase: mazG.
* ADP-ribose => D-Ribose 5-phosphate. ADP-ribose + H2O <=> AMP + D-Ribose 5-phosphate (R01054, EC 3.6.1.13, 3.6.1.-). Catalysed by ADP-ribose diphosphatase: nudF (HVS_09685).
* alpha-D-Ribose 1-phosphate <=> D-Ribose 5-phosphate (R01057, EC 5.4.2.2, 5.4.2.7). Catalysed by phosphoglucomutase: pgcA (HVS_10890); phosphopentomutase: deoB (HVS_09670).
* XTP => Xanthosine 5'-phosphate. XTP + H2O <=> Xanthosine 5'-phosphate + Diphosphate (R02720, EC 3.6.1.66). Catalysed by XTP/dITP diphosphohydrolase: HVS_11645.
* dIDP <=> dITP. ATP + dIDP <=> ADP + dITP (R03530, EC 2.7.4.6). Catalysed by nucleoside-diphosphate kinase: ndk.
* dITP => 2'-Deoxyinosine 5'-phosphate. dITP + H2O <=> 2'-Deoxyinosine 5'-phosphate + Diphosphate (R03531, EC 3.6.1.66). Catalysed by XTP/dITP diphosphohydrolase: HVS_11645.
* 2',3'-Cyclic AMP => 3'-AMP. 2',3'-Cyclic AMP + H2O <=> 3'-AMP (R03537, EC 3.1.4.16). Catalysed by 2',3'-cyclic-nucleotide 2'-phosphodiesterase: HVS_07420.
* 2',3'-Cyclic GMP => Guanosine 3'-phosphate. 2',3'-Cyclic GMP + H2O <=> Guanosine 3'-phosphate (R05135, EC 3.1.4.16). Catalysed by 2',3'-cyclic-nucleotide 2'-phosphodiesterase: HVS_07420.
* Sulfate => Adenylyl sulfate. ATP + Sulfate <=> Diphosphate + Adenylyl sulfate (R00529, EC 2.7.7.4). Catalysed by sulfate adenylyltransferase subunit 1: cysN (HVS_02780); sulfate adenylyltransferase subunit 2: cysD (HVS_02775).

[Modules complete in this genome]
* De novo purine biosynthesis, PRPP + glutamine => IMP (M00048)
* Adenine ribonucleotide biosynthesis, IMP => ADP,ATP (M00049)
* Guanine ribonucleotide biosynthesis, IMP => GDP,GTP (M00050)
* PRPP biosynthesis, ribose-5P => PRPP (M00005)
